# Phenylalanine metabolism - Aminipila butyrica
KEGG pathway abut00360
Organism: Aminipila butyrica (Prokaryotes > Bacteria > Clostridia > Aminipila)
The steps and any description are KEGG's general ones. This genome's genes are matched to them by orthology.
Class: Metabolism > Amino acid metabolism

[Reactions]
- 4-Hydroxy-2-oxopentanoate => Acetaldehyde. Acetaldehyde + Pyruvate <=> 4-Hydroxy-2-oxopentanoate (R00750, EC 4.1.3.39). Catalysed by 4-hydroxy 2-oxovalerate aldolase: Ami103574_02075.
- Phenylacetic acid => Phenylacetyl-CoA. ATP + Phenylacetic acid + CoA <=> AMP + Diphosphate + Phenylacetyl-CoA (R02539, EC 6.2.1.30). Catalysed by phenylacetate-CoA ligase: Ami103574_06725.
- (3S)-3-Hydroxyadipyl-CoA => 3-Oxoadipyl-CoA. (3S)-3-Hydroxyadipyl-CoA + NAD+ <=> 3-Oxoadipyl-CoA + NADH + H+ (R06941, EC 1.1.1.157). Catalysed by 3-hydroxybutyryl-CoA dehydrogenase: Ami103574_00430, Ami103574_00890, Ami103574_02145, Ami103574_06355, Ami103574_09550.
- Phenylpyruvate <=> L-Phenylalanine. L-Phenylalanine + 2-Oxoglutarate <=> Phenylpyruvate + L-Glutamate (R00694, EC 2.6.1.1, 2.6.1.9). Catalysed by aspartate aminotransferase: Ami103574_08760; histidinol-phosphate aminotransferase: Ami103574_01780, Ami103574_12275; aspartate aminotransferase: Ami103574_06230.
